Arginine and proline metabolism in Gabonia massiliensis DSM 100571
Subsystem of AGORA2 Gabonia massiliensis DSM 100571, a genome-scale metabolic model of Gabonia massiliensis DSM 100571, version 2.01. It holds 12 reactions and 11 genes.
Reactions are grouped by the subsystem they have in other AGORA2 strains.

1. arginine decarboxylase, EC 4.1.1.19
   L-arginine + proton => agmatinium(2+) + Carbon dioxide  (cytoplasm)
   Genes: BN2628_RS10055

2. Agmantine deiminase, EC 3.5.3.12
   agmatinium(2+) + Water => N-Carbamoylputrescine + Ammonium  (cytoplasm)
   Genes: BN2628_RS05965

3. N-Carbamoylputrescine amidase, EC 3.5.1.53
   Water + 2 proton + N-Carbamoylputrescine => Carbon dioxide + Ammonium + Putrescine  (cytoplasm)
   Genes: BN2628_RS05970

4. carboxyspermidine:NADP+ oxidoreductase, EC 1.5.1.43
   L-Aspartate 4-semialdehyde + Nicotinamide adenine dinucleotide phosphate - reduced + Putrescine <=> Carboxyspermidine + Water + Nicotinamide adenine dinucleotide phosphate  (cytoplasm)
   Genes: BN2628_RS06970

5. carboxyspermidine decarboxylase, EC 4.1.1, 4.1.1.96
   Carboxyspermidine + 2 proton => Carbon dioxide + Spermidine  (cytoplasm)
   Genes: BN2628_RS13705

6. 2-dehydro-3-deoxy-phosphogluconate aldolase, EC 4.1.2.14
   4-hydroxy-2-oxoglutarate(2-) <=> glyoxylate + Pyruvate  (cytoplasm)
   Genes: BN2628_RS07555 and BN2628_RS07555

7. glutamate 5-kinase, EC 2.7.2.11
   ATP + L-glutamate => ADP + L-Glutamate 5-phosphate  (cytoplasm)
   Genes: BN2628_RS10000

8. Glutamate-5-semialdehyde dehydrogenase, reversible, EC 1.2.1.41
   L-Glutamate 5-phosphate + proton + Nicotinamide adenine dinucleotide phosphate - reduced <=> L-Glutamate 5-semialdehyde + Nicotinamide adenine dinucleotide phosphate + hydrogenphosphate  (cytoplasm)
   Genes: BN2628_RS10010

9. methylthioadenosine nucleosidase, EC 3.2.2.16
   5-Methylthioadenosine + Water => 5-Methylthio-D-ribose + Adenine  (cytoplasm)
   Genes: BN2628_RS14850 and BN2628_RS14850

10. L-ProlineNADP+ 5-oxidoreductase, EC 1.5.1.2
   Nicotinamide adenine dinucleotide phosphate + L-proline <=> 1-Pyrroline-5-carboxylate + 2 proton + Nicotinamide adenine dinucleotide phosphate - reduced  (cytoplasm)
   Genes: BN2628_RS00265

11. L-ProlineNAD+ 5-Oxidoreductase, EC 1.5.1.2, 1.5.99.8
   Nicotinamide adenine dinucleotide + L-proline => 1-Pyrroline-5-carboxylate + 2 proton + Nicotinamide adenine dinucleotide - reduced  (cytoplasm)
   Genes: BN2628_RS00265

12. N-succinyl-L-ornithine transcarbamylase, EC 2.1.3.11
   Carbamoyl phosphate + N2-Succinyl-L-ornithine => hydrogenphosphate + N-succinyl-L-citrulline  (cytoplasm)
   Genes: BN2628_RS10015